Organism: Rotaria socialis. Proteins placed by automatic annotation (unreviewed entries).

Member: aldose 1-epimerase (EC 5.1.3.3). Genes: UJA718_LOCUS24263 (A0A821GJ42)
  alpha-D-glucose = beta-D-glucose [RHEA:10264]
  alpha-D-galactose = beta-D-galactose [RHEA:28675]
Member: hexokinase (EC 2.7.1.1); glucokinase (EC 2.7.1.2). Genes: UJA718_LOCUS27361 (A0A817P1V5), UJA718_LOCUS23121 (A0A820HZC8), UJA718_LOCUS19018 (A0A820P5U6), UJA718_LOCUS21297 (A0A820XH67), UJA718_LOCUS29124 (A0A820YJV8), UJA718_LOCUS45870 (A0A821VKF7), UJA718_LOCUS43387 (A0A822CQK1)
  D-glucose + ATP = D-glucose 6-phosphate + ADP + H(+) [RHEA:17825]
  a D-hexose + ATP = a D-hexose 6-phosphate + ADP + H(+) [RHEA:22740]
  D-fructose + ATP = D-fructose 6-phosphate + ADP + H(+) [RHEA:16125]
Member: hexokinase (EC 2.7.1.1); glucokinase (EC 2.7.1.2). Genes: UJA718_LOCUS11874 (A0A817TSW0), UJA718_LOCUS22352 (A0A820RZ07), UJA718_LOCUS27836 (A0A820WZ48)
  D-glucose + ATP = D-glucose 6-phosphate + ADP + H(+) [RHEA:17825]
  a D-hexose + ATP = a D-hexose 6-phosphate + ADP + H(+) [RHEA:22740]
  D-fructose + ATP = D-fructose 6-phosphate + ADP + H(+) [RHEA:16125]
  D-mannose + ATP = D-mannose 6-phosphate + ADP + H(+) [RHEA:11028]

Pathway: hexose metabolism (carbohydrate metabolism) in Rotaria socialis.
